A KEGG organism pathway
Organism: Desulfosarcina widdelii (Prokaryotes > Bacteria > Thermodesulfobacteriota > Desulfosarcina)
Genes are placed on KEGG's reference pathway by orthology. The organism may not use every step.

## Reaction sequence 1
(1) D-Glucose 1-phosphate => dTDP-glucose. dTTP + D-Glucose 1-phosphate <=> Diphosphate + dTDP-glucose (R02328, EC 2.7.7.24). Catalysed by glucose-1-phosphate thymidylyltransferase: DSCW_04290.
(2) dTDP-glucose => dTDP-4-oxo-6-deoxy-D-glucose. dTDP-glucose <=> dTDP-4-oxo-6-deoxy-D-glucose + H2O (R06513, EC 4.2.1.46). Catalysed by dTDP-glucose 4,6-dehydratase: rmlB (DSCW_04350).
(3) dTDP-4-oxo-6-deoxy-D-glucose <=> dTDP-4-dehydro-beta-L-rhamnose (R06514, EC 5.1.3.13). Catalysed by dTDP-4-dehydrorhamnose 3,5-epimerase: DSCW_04320, DSCW_50880.
(4) dTDP-4-dehydro-beta-L-rhamnose => dTDP-L-rhamnose. dTDP-L-rhamnose + NADP+ <=> dTDP-4-dehydro-beta-L-rhamnose + NADPH + H+ (R02777, EC 1.1.1.133). Catalysed by dTDP-4-dehydrorhamnose reductase: DSCW_04340, DSCW_44770.

## Further reactions
  D-Glucose 1-phosphate <=> D-Glucose 6-phosphate (R08639, EC 5.4.2.2). Catalysed by phosphoglucomutase: pmm (DSCW_31610).
  D-Glucose 6-phosphate <=> 1D-myo-Inositol 3-phosphate (R07324, EC 5.5.1.4). Catalysed by myo-inositol-1-phosphate synthase: DSCW_47040.
  1D-myo-Inositol 3-phosphate => myo-Inositol. 1D-myo-Inositol 3-phosphate + H2O <=> myo-Inositol + Orthophosphate (R01187, EC 3.1.3.25). Catalysed by myo-inositol-1(or 4)-monophosphatase: hisN (DSCW_00030), DSCW_02970.
  D-Glucose => D-Glucose 6-phosphate. ATP + D-Glucose <=> ADP + D-Glucose 6-phosphate (R00299, EC 2.7.1.2). Catalysed by glucokinase: glk (DSCW_64830).

Name of this pathway: Streptomycin biosynthesis - Desulfosarcina widdelii
KEGG pathway dwd00521
Class: Metabolism > Biosynthesis of other secondary metabolites

## Modules complete in this genome
  dTDP-L-Rha biosynthesis, Glc-1P => dTDP-L-Rha (M00793)
